Organism: Sesamum indicum
Source: PlantRegMap
Method: promoter motif matches that lie in conserved elements or pass the FunTFBS conservation filter

Targets with a functional binding site (FunTFBS) (4):
LOC105155378 LOC105161135 LOC105168133 LOC105168523

Targets with a motif in a conserved element (24):
LOC105160893, LOC105168410, LOC105178616, LOC105155641, LOC105174647, LOC105176749, LOC105168341, petB, LOC105175324, LOC105175130, psbH, LOC105175098, LOC105177426, LOC105166715, LOC105160699, LOC105174446, LOC105170404, LOC105160588, LOC105164227, LOC105155633, LOC105173914, LOC105164434, psbN, LOC105167002

Regulon: LOC105173039 targets
